Organism: Secale cereale
Source: MapMan bin assignment (PLAZA 5.0)

Genes assigned to this bin (1):
- GWHGASIY013829

MapMan bin: Protein modification > glycosylation > N-linked glycosylation > dolichol-phosphate-linked oligosaccharide precursor assembly > alpha-1,3-mannosyltransferase (ALG3)
Identifier: 18.1.1.4.7
Parent bin: Protein modification > glycosylation > N-linked glycosylation > dolichol-phosphate-linked oligosaccharide precursor assembly
